Vibrio cholerae O1 biovar El Tor HC1037

Carbohydrate-active enzymes of this genome, by CAZy family (locus or protein name [GenBank protein]).
Taxonomy ID: 686
Lineage: cellular organisms; Bacteria; Pseudomonadati; Pseudomonadota; Gammaproteobacteria; Vibrionales; Vibrionaceae; Vibrio; Vibrio cholerae; Vibrio cholerae O1
Glycoside Hydrolases (GH) in 36 proteins; GlycosylTransferases (GT) in 22 proteins; Polysaccharide Lyases (PL) in 1 proteins; Carbohydrate Esterases (CE) in 5 proteins; Auxiliary Activitys (AA) in 2 proteins; Carbohydrate-Binding Modules (CBM) in 17 proteins

GH1
  C4E16_05080 [AVH51739.1]
GH2
  C4E16_08845 (LacZ) [AVH53452.1]
GH3
  C4E16_00905 [AVH50938.1]
GH4
  C4E16_03770 [AVH51483.1]
GH9
  C4E16_00110 [AVH50793.1]
GH13
  C4E16_01950 (TreC) [AVH51137.1]
  C4E16_16980 [AVH53990.1]
  C4E16_19360 [AVH54455.1]
GH18+CBM5
  C4E16_02740 [AVH51282.1]
  C4E16_18325 [AVH54254.1]
GH19+CBM5
  C4E16_01275 [AVH51007.1]
GH20
  C4E16_08305 [AVH52360.1]
  C4E16_00100 [AVH50791.1]
GH23
  C4E16_00940 [AVH50945.1]
  C4E16_01745 [AVH51097.1]
  C4E16_13440 [AVH53297.1]
GH23+CBM50+CBM50+CBM50
  C4E16_08395 [AVH52376.1]
GH32
  C4E16_16040 [AVH53810.1]
GH36
  C4E16_05745 (fragment) [AVH51867.1]
  C4E16_05750 (fragment) [AVH53440.1]
GH73
  C4E16_08180 [AVH52336.1]
GH77
  C4E16_18260 [AVH54241.1]
GH94
  C4E16_00095 [AVH50790.1]
GH102
  C4E16_08755 [AVH52444.1]
GH103
  C4E16_07025 [AVH52116.1]
GH186
  C4E16_03790 [AVH51487.1]
GHnc
  C4E16_04455 [AVH51615.1]
  C4E16_00730 [AVH50903.1]
  C4E16_14080 [AVH54458.1]
  C4E16_07330 (MltG) [AVH52174.1]
  C4E16_02120 [AVH51170.1]
GT1
  C4E16_09580 [AVH52603.1]
GT2
  C4E16_12215 [AVH53091.1]
  C4E16_03785 [AVH51486.1]
GT4
  C4E16_02015 [AVH51149.1]
  C4E16_12375 [AVH53120.1]
  C4E16_01990 [AVH51144.1]
GT4+CE4
  C4E16_12285 [AVH53105.1]
GT5
  C4E16_05935 [AVH51903.1]
GT9
  C4E16_12220 [AVH53092.1]
  C4E16_12210 [AVH53090.1]
  C4E16_12270 (WaaF) [AVH53102.1]
GT19
  C4E16_08440 [AVH52385.1]
GT26
  C4E16_02025 [AVH51151.1]
GT28
  C4E16_09160 (MurG) [AVH52522.1]
GT30
  C4E16_12255 [AVH53099.1]
GT32
  C4E16_12260 [AVH53100.1]
GT35
  C4E16_18255 [AVH54240.1]
GT51
  C4E16_10335 [AVH52744.1]
  C4E16_00045 (MrcB) [AVH50781.1]
GT119
  C4E16_09165 [AVH52523.1]
  C4E16_02125 [AVH51171.1]
GT121
  C4E16_12275 [AVH53103.1]
PLnc
  C4E16_02035 [AVH51153.1]
CE4+CBM12+CBM12
  C4E16_03750 [AVH51479.1]
CE9
  C4E16_02350 [AVH51212.1]
  C4E16_06195 (NagA) [AVH51953.1]
CE11
  C4E16_09135 (LpxC) [AVH52517.1]
AA10+CBM5
  C4E16_18850 [AVH54356.1]
AA10+CBM73
  C4E16_16765 [AVH54482.1]
CBM5+CBM73+GH18
  C4E16_07010 [AVH52113.1]
CBM5+GH18
  C4E16_16240 [AVH53850.1]
CBM40+GH33+CBMnc+GH33
  C4E16_06200 [AVH51954.1]
CBM48+GH13
  C4E16_17785 (GlgX) [AVH54150.1]
  C4E16_18265 [AVH54242.1]
CBM50
  C4E16_11475 [AVH52956.1]
  C4E16_13775 [AVH53363.1]
CBM50+CBM50+CBM50
  C4E16_12850 [AVH53195.1]